Acetyl-CoA biosynthesis in Chromatium okenii

Class: Metabolic intermediate biosynthesis. Proteins placed by automatic annotation (unreviewed entries).

Sub-pathway: acetyl-CoA from acetate
Step 1 of 2: acetate kinase (EC 2.7.2.1). Genes: ackA (CXB77_06840, A0A2S7XT06)
  acetate + ATP = acetyl phosphate + ADP [RHEA:11352]
Step 2 of 2: phosphate acetyltransferase (EC 2.3.1.8). Genes: CXB77_06835 (A0A2S7XS34)
  acetyl-CoA + phosphate = acetyl phosphate + CoA [RHEA:19521]
